Pathway: Glycolysis / Gluconeogenesis - Bulleidia sp. zg-1006
KEGG pathway bull00010
Organism: Bulleidia sp. zg-1006 (Prokaryotes > Bacteria > other Bacillota > Bulleidia)
Genes are placed on KEGG's reference pathway by orthology. The organism may not use every step.
Class: Metabolism > Carbohydrate metabolism

Glycolysis is the process of converting glucose into pyruvate and generating small amounts of ATP (energy) and NADH (reducing power). It is a central pathway that produces important precursor metabolites: six-carbon compounds of glucose-6P and fructose-6P and three-carbon compounds of glycerone-P, glyceraldehyde-3P, glycerate-3P, phosphoenolpyruvate, and pyruvate. Acetyl-CoA, another important precursor metabolite, is produced by oxidative decarboxylation of pyruvate. When the enzyme genes of this pathway are examined in completely sequenced genomes, the reaction steps of three-carbon compounds from glycerone-P to pyruvate form a conserved core module, which is found in almost all organisms and which sometimes contains operon structures in bacterial genomes. Gluconeogenesis is a synthesis pathway of glucose from noncarbohydrate precursors. It is essentially a reversal of glycolysis with minor variations of alternative paths.

Glycolysis (Embden-Meyerhof pathway), glucose => pyruvate (module M00001, complete in this genome)
Step 1: alpha-D-Glucose => alpha-D-Glucose 6-phosphate. ATP + alpha-D-Glucose <=> ADP + alpha-D-Glucose 6-phosphate (R01786, EC 2.7.1.2). Catalysed by glucokinase: JOS54_04710.
Step 2: alpha-D-Glucose 6-phosphate <=> D-Fructose 6-phosphate (R13199, EC 5.3.1.9). Catalysed by glucose-6-phosphate isomerase: JOS54_05490.
Step 3: D-Fructose 6-phosphate => D-Fructose 1,6-bisphosphate. ATP + D-Fructose 6-phosphate <=> ADP + D-Fructose 1,6-bisphosphate (R00756, EC 2.7.1.11). Catalysed by 6-phosphofructokinase 1: pfkA (JOS54_02325).
Step 4: D-Fructose 1,6-bisphosphate <=> Glycerone phosphate + D-Glyceraldehyde 3-phosphate (R01068, EC 4.1.2.13). Catalysed by fructose-bisphosphate aldolase, class I: JOS54_02765; fructose-bisphosphate aldolase, class II: fba (JOS54_01365).
Step 5: Glycerone phosphate <=> D-Glyceraldehyde 3-phosphate. D-Glyceraldehyde 3-phosphate <=> Glycerone phosphate (R01015, EC 5.3.1.1). Catalysed by triosephosphate isomerase (TIM): JOS54_00860.
Step 6: D-Glyceraldehyde 3-phosphate <=> 3-Phospho-D-glyceroyl phosphate. D-Glyceraldehyde 3-phosphate + Orthophosphate + NAD+ <=> 3-Phospho-D-glyceroyl phosphate + NADH + H+ (R01061, EC 1.2.1.12). Catalysed by glyceraldehyde 3-phosphate dehydrogenase (phosphorylating): gap (JOS54_00260).
Step 7: 3-Phospho-D-glyceroyl phosphate <=> 3-Phospho-D-glycerate. ATP + 3-Phospho-D-glycerate <=> ADP + 3-Phospho-D-glyceroyl phosphate (R01512, EC 2.7.2.3). Catalysed by phosphoglycerate kinase: JOS54_00855.
Step 8: 3-Phospho-D-glycerate <=> 2-Phospho-D-glycerate. 2-Phospho-D-glycerate <=> 3-Phospho-D-glycerate (R01518, EC 5.4.2.11). Catalysed by 2,3-bisphosphoglycerate-dependent phosphoglycerate mutase: gpmA (JOS54_00695).
Step 9: 2-Phospho-D-glycerate <=> Phosphoenolpyruvate. 2-Phospho-D-glycerate <=> Phosphoenolpyruvate + H2O (R00658, EC 4.2.1.11). Catalysed by enolase 1/2/3: eno (JOS54_00865).
Step 10: Phosphoenolpyruvate => Pyruvate. ATP + Pyruvate <=> ADP + Phosphoenolpyruvate (R00200, EC 2.7.1.40). Catalysed by pyruvate kinase: pyk (JOS54_02330).

Further reactions
* Pyruvate <=> Acetyl-CoA. 2 Reduced ferredoxin + Acetyl-CoA + CO2 + 2 H+ <=> 2 Oxidized ferredoxin + Pyruvate + CoA (R01196, EC 1.2.7.1). Catalysed by pyruvate-ferredoxin/flavodoxin oxidoreductase: nifJ (JOS54_04560).
* beta-D-Glucose => beta-D-Glucose 6-phosphate. ATP + beta-D-Glucose <=> ADP + beta-D-Glucose 6-phosphate (R01600, EC 2.7.1.2). Catalysed by glucokinase: JOS54_04710.
* alpha-D-Glucose 6-phosphate <=> beta-D-Glucose 6-phosphate (R02739, EC 5.3.1.9). Catalysed by glucose-6-phosphate isomerase: JOS54_05490.
* alpha-D-Glucose 6-phosphate <=> beta-D-Fructose 6-phosphate (R02740, EC 5.3.1.9). Catalysed by glucose-6-phosphate isomerase: JOS54_05490.
* D-Fructose 6-phosphate <=> D-Fructose 1,6-bisphosphate. Diphosphate + D-Fructose 6-phosphate <=> Orthophosphate + D-Fructose 1,6-bisphosphate (R00764, EC 2.7.1.90). Catalysed by diphosphate-dependent phosphofructokinase: JOS54_00440.
* Pyruvate <=> Phosphoenolpyruvate. ATP + Pyruvate + Orthophosphate <=> AMP + Phosphoenolpyruvate + Diphosphate (R00206, EC 2.7.9.1). Catalysed by pyruvate, orthophosphate dikinase: JOS54_03015.
* (S)-Lactate <=> Pyruvate. (S)-Lactate + NAD+ <=> Pyruvate + NADH + H+ (R00703, EC 1.1.1.27). Catalysed by L-lactate dehydrogenase: JOS54_05145.
* Ethanol <=> Acetaldehyde. Ethanol + NAD+ <=> Acetaldehyde + NADH + H+ (R00754, EC 1.1.1.1). Catalysed by acetaldehyde dehydrogenase / alcohol dehydrogenase: adhE (JOS54_04900).
* D-Glucose 1-phosphate <=> alpha-D-Glucose 6-phosphate (R00959, EC 5.4.2.2). Catalysed by phosphoglucomutase: JOS54_00840, JOS54_03700.
* D-Glucose => alpha-D-Glucose 6-phosphate. Protein N(pi)-phospho-L-histidine + D-Glucose <=> Protein histidine + alpha-D-Glucose 6-phosphate (R02738, EC 2.7.1.199). Catalysed by sugar PTS system EIIA component: JOS54_04795; glucose PTS system EIICB or EIICBA component: JOS54_04785; maltose/glucose PTS system EIICB component: JOS54_05210; glucose PTS system EIICBA or EIICB component: JOS54_00210.
* Salicin => Salicin 6-phosphate. Protein N(pi)-phospho-L-histidine + Salicin <=> Protein histidine + Salicin 6-phosphate (R04394, EC 2.7.1.-). Catalysed by sugar PTS system EIIA component: JOS54_04795.
* Salicin 6-phosphate => beta-D-Glucose 6-phosphate. Salicin 6-phosphate + H2O <=> Salicyl alcohol + beta-D-Glucose 6-phosphate (R05134, EC 3.2.1.86). Catalysed by 6-phospho-beta-glucosidase: JOS54_00510.
* Arbutin => Arbutin 6-phosphate. Protein N(pi)-phospho-L-histidine + Arbutin <=> Protein histidine + Arbutin 6-phosphate (R05132, EC 2.7.1.-). Catalysed by sugar PTS system EIIA component: JOS54_04795.
* Arbutin 6-phosphate => beta-D-Glucose 6-phosphate. Arbutin 6-phosphate + H2O <=> Hydroquinone + beta-D-Glucose 6-phosphate (R05133, EC 3.2.1.86). Catalysed by 6-phospho-beta-glucosidase: JOS54_00510.

Modules complete in this genome
* Glycolysis, core module involving three-carbon compounds (M00002)
* Glycolysis (Embden-Meyerhof pathway), glucose => pyruvate (M00001)
* Pyruvate oxidation, pyruvate => acetyl-CoA (M00307)
